Organism: Canis lupus familiaris

Receptors in cell-cell communication lists:
CD36: listed by ConnectomeDB2025; inferred from the human pair; PMID 36178190

Ligand: NRN1